A KEGG organism pathway
Organism: Selenomonas timonae (Prokaryotes > Bacteria > other Bacillota > Selenomonas)
Genes are placed on KEGG's reference pathway by orthology. The organism may not use every step.
Only part of this genome's gene assignments is listed here.

Reactions
GDP-mannose => GDP-4-dehydro-6-deoxy-D-mannose. GDP-mannose <=> GDP-4-dehydro-6-deoxy-D-mannose + H2O (R00888, EC 4.2.1.47). Catalysed by GDPmannose 4,6-dehydratase: gmd (H1B31_00610).
D-Fructose 6-phosphate => D-Fructose 1,6-bisphosphate. ATP + D-Fructose 6-phosphate <=> ADP + D-Fructose 1,6-bisphosphate (R00756, EC 2.7.1.11). Catalysed by 6-phosphofructokinase 1: pfkA (H1B31_03040), pfkA (H1B31_03935).
D-Fructose 1,6-bisphosphate => D-Fructose 6-phosphate. D-Fructose 1,6-bisphosphate + H2O <=> D-Fructose 6-phosphate + Orthophosphate (R00762, EC 3.1.3.11). Catalysed by fructose-1,6-bisphosphatase III: H1B31_10975.
D-Fructose 1,6-bisphosphate <=> D-Glyceraldehyde 3-phosphate. D-Fructose 1,6-bisphosphate <=> Glycerone phosphate + D-Glyceraldehyde 3-phosphate (R01068, EC 4.1.2.13). Catalysed by fructose-bisphosphate aldolase, class II: fba (H1B31_09380).
D-Glyceraldehyde 3-phosphate <=> Glycerone phosphate (R01015, EC 5.3.1.1). Catalysed by triosephosphate isomerase (TIM): H1B31_00525, H1B31_05775.
D-Fructose 1-phosphate <=> Glycerone phosphate + D-Glyceraldehyde (R02568, EC 4.1.2.13). Catalysed by fructose-bisphosphate aldolase, class II: fba.
D-Fructose 1-phosphate => D-Fructose 1,6-bisphosphate. ATP + D-Fructose 1-phosphate <=> ADP + D-Fructose 1,6-bisphosphate (R13203, EC 2.7.1.56). Catalysed by 1-phosphofructokinase: pfkB (H1B31_03945).
D-Sorbitol => Sorbitol 6-phosphate. Protein N(pi)-phospho-L-histidine + D-Sorbitol <=> Protein histidine + Sorbitol 6-phosphate (R05820, EC 2.7.1.198). Catalysed by glucitol/sorbitol PTS system EIIA component: H1B31_06165; glucitol/sorbitol PTS system EIIB component: H1B31_00440.
D-Allose 6-phosphate <=> D-Allulose 6-phosphate (R09030, EC 5.3.1.6). Catalysed by ribose 5-phosphate isomerase B: rpiB (H1B31_00095), rpiB (H1B31_10835).

The pathway described above: Fructose and mannose metabolism - Selenomonas timonae
KEGG pathway stim00051
Class: Metabolism > Carbohydrate metabolism
